L-arginine biosynthesis in Pediococcus pentosaceus ATCC 25745

Class: Amino-acid biosynthesis. Proteins placed by automatic annotation (unreviewed entries).

Sub-pathway: carbamoyl phosphate from bicarbonate
Step 1 of 1: carbamoyl-phosphate synthase (glutamine-hydrolyzing) (EC 6.3.5.5). Genes: carA (PEPE_0943, Q03FM2), carA (PEPE_0315, Q03HB1)
  hydrogencarbonate + L-glutamine + 2 ATP + H2O = carbamoyl phosphate + L-glutamate + 2 ADP + phosphate + 2 H(+) [RHEA:18633]
  L-glutamine + H2O = L-glutamate + NH4(+) [RHEA:15889]

Not placed at a step:
Other members. Genes: argR (PEPE_0822, Q03FZ0), argR (PEPE_0671, Q03GE0)
